A KEGG organism pathway
Organism: Microbacterium sediminis (Prokaryotes > Bacteria > Actinomycetota > Microbacterium)
The steps and any description are KEGG's general ones. This genome's genes are matched to them by orthology.

## Reactions
- Vanillate => 3,4-Dihydroxybenzoate. Vanillate + Tetrahydrofolate <=> 3,4-Dihydroxybenzoate + 5-Methyltetrahydrofolate (R10136, EC 2.1.1.341). Catalysed by vanillate/3-O-methylgallate O-demethylase: E3O41_03730, E3O41_12915.
- 4-Hydroxybenzaldehyde => 4-Hydroxybenzoate. 4-Hydroxybenzaldehyde + NAD+ + H2O <=> 4-Hydroxybenzoate + NADH + H+ (R01293, EC 1.2.1.28). Catalysed by benzaldehyde dehydrogenase (NAD): E3O41_12900.
- Links Ferulate and Feruloyl-CoA. Ferulate + CoA + ATP <=> Feruloyl-CoA + Products of ATP breakdown (R05744, EC 6.2.1.34). Catalysed by trans-feruloyl-CoA synthase: menE (E3O41_12885).
- Benzaldehyde => Benzoate. Benzaldehyde + NAD+ + H2O <=> Benzoate + NADH + H+ (R01419, EC 1.2.1.28). Catalysed by benzaldehyde dehydrogenase (NAD): E3O41_12900.
- Benzamide => Benzoate. Benzamide + H2O <=> Benzoate + Ammonia (R05590, EC 3.5.1.4). Catalysed by amidase: E3O41_01320, E3O41_03970.
- 3-O-Methylgallate => Gallate. 3-O-Methylgallate + Tetrahydrofolate <=> Gallate + 5-Methyltetrahydrofolate (R09271, EC 2.1.1.341). Catalysed by vanillate/3-O-methylgallate O-demethylase: E3O41_03730, E3O41_12915.

This pathway is Aminobenzoate degradation - Microbacterium sediminis.
KEGG pathway msed00627
Class: Metabolism > Xenobiotics biodegradation and metabolism
